MapMan bin: DNA damage response > homologous recombination repair (HR) > Smc5-Smc6 complex > NSE1-NSE3-NSE4 subcomplex
Species: Elaeis guineensis
Database: MapMan bin assignment (PLAZA 5.0)
Identifier: 14.3.6.2
Parent bin: DNA damage response > homologous recombination repair (HR) > Smc5-Smc6 complex
Child terms with annotated genes: DNA damage response > homologous recombination repair (HR) > Smc5-Smc6 complex > NSE1-NSE3-NSE4 subcomplex > Kleisin-like bridging component NSE4 (3); DNA damage response > homologous recombination repair (HR) > Smc5-Smc6 complex > NSE1-NSE3-NSE4 subcomplex > ubiquitin ligase component NSE1 (1); DNA damage response > homologous recombination repair (HR) > Smc5-Smc6 complex > NSE1-NSE3-NSE4 subcomplex > component NSE3 (1)

DNA damage response > homologous recombination repair (HR) > Smc5-Smc6 complex > NSE1-NSE3-NSE4 subcomplex > Kleisin-like bridging component NSE4 (3):
- p5.00_sc00020_p0159
- p5.00_sc00037_p0127
- p5.00_sc00131_p0013

DNA damage response > homologous recombination repair (HR) > Smc5-Smc6 complex > NSE1-NSE3-NSE4 subcomplex > ubiquitin ligase component NSE1 (1):
- p5.00_sc00003_p0439

DNA damage response > homologous recombination repair (HR) > Smc5-Smc6 complex > NSE1-NSE3-NSE4 subcomplex > component NSE3 (1):
- p5.00_sc00128_p0045
